Folate biosynthesis - Campylobacter porcelli
KEGG pathway camy00790
Organism: Campylobacter porcelli (Prokaryotes > Bacteria > Campylobacterota > Campylobacter)
Derived from the reference map by orthology, which does not show that the pathway is active here.
Class: Metabolism > Metabolism of cofactors and vitamins

## PreQ1 biosynthesis, GTP => 7-Aminomethyl-7-deazaguanine (module M00988, complete in this genome)
Step 1: GTP => Formamidopyrimidine nucleoside triphosphate. GTP + H2O <=> Formamidopyrimidine nucleoside triphosphate (R00428, EC 3.5.4.16). Catalysed by GTP cyclohydrolase IA: folE (CSUIS_0122); GTP cyclohydrolase I: CSUIS_0882.
Step 2: Formamidopyrimidine nucleoside triphosphate => 2,5-Diaminopyrimidine nucleoside triphosphate. Formamidopyrimidine nucleoside triphosphate + H2O <=> 2,5-Diaminopyrimidine nucleoside triphosphate + Formate (R05046, EC 3.5.4.16). Catalysed by GTP cyclohydrolase IA: folE; GTP cyclohydrolase I: CSUIS_0882.
Step 3: 2,5-Diaminopyrimidine nucleoside triphosphate <=> 2,5-Diamino-6-(5'-triphosphoryl-3',4'-trihydroxy-2'-oxopentyl)-amino-4-oxopyrimidine (R05048, EC 3.5.4.16). Catalysed by GTP cyclohydrolase IA: folE; GTP cyclohydrolase I: CSUIS_0882.
Step 4: 2,5-Diamino-6-(5'-triphosphoryl-3',4'-trihydroxy-2'-oxopentyl)-amino-4-oxopyrimidine => 7,8-Dihydroneopterin 3'-triphosphate. 7,8-Dihydroneopterin 3'-triphosphate + H2O <=> 2,5-Diamino-6-(5'-triphosphoryl-3',4'-trihydroxy-2'-oxopentyl)-amino-4-oxopyrimidine (R04639, EC 3.5.4.16). Catalysed by GTP cyclohydrolase IA: folE; GTP cyclohydrolase I: CSUIS_0882.
Step 5: 7,8-Dihydroneopterin 3'-triphosphate => 6-Carboxy-5,6,7,8-tetrahydropterin. 7,8-Dihydroneopterin 3'-triphosphate + H2O <=> 6-Carboxy-5,6,7,8-tetrahydropterin + Acetaldehyde + Triphosphate (R09959, EC 4.1.2.50). Catalysed by 6-pyruvoyltetrahydropterin/6-carboxytetrahydropterin synthase: queD (CSUIS_1421).
Step 6: 6-Carboxy-5,6,7,8-tetrahydropterin => 7-Carboxy-7-carbaguanine. 6-Carboxy-5,6,7,8-tetrahydropterin <=> 7-Carboxy-7-carbaguanine + Ammonia (R10002, EC 4.3.99.3). Catalysed by 7-carboxy-7-deazaguanine synthase: queE (CSUIS_1422).
Step 7: 7-Carboxy-7-carbaguanine => 7-Cyano-7-carbaguanine. 2 ATP + Ammonia + 7-Carboxy-7-carbaguanine <=> 2 AMP + 2 Diphosphate + 7-Cyano-7-carbaguanine (R09978, EC 6.3.4.20). Catalysed by 7-cyano-7-deazaguanine synthase: queC (CSUIS_1033).
Step 8: 7-Cyano-7-carbaguanine => 7-Aminomethyl-7-carbaguanine. 7-Aminomethyl-7-carbaguanine + 2 NADP+ <=> 7-Cyano-7-carbaguanine + 2 NADPH + 2 H+ (R07605, EC 1.7.1.13). Catalysed by 7-cyano-7-deazaguanine reductase: queF (CSUIS_0004).

## Molybdenum cofactor biosynthesis, GTP => molybdenum cofactor (module M00880, complete in this genome)
Step 1: GTP => (8S)-3',8-Cyclo-7,8-dihydroguanosine 5'-triphosphate. GTP + S-Adenosyl-L-methionine + Reduced acceptor <=> (8S)-3',8-Cyclo-7,8-dihydroguanosine 5'-triphosphate + 5'-Deoxyadenosine + L-Methionine + Acceptor (R09394, EC 4.1.99.22). Catalysed by GTP 3',8-cyclase: moaA (CSUIS_1423).
Step 2: (8S)-3',8-Cyclo-7,8-dihydroguanosine 5'-triphosphate => Precursor Z. (8S)-3',8-Cyclo-7,8-dihydroguanosine 5'-triphosphate + H2O <=> Precursor Z + Diphosphate (R11372, EC 4.6.1.17). Catalysed by cyclic pyranopterin monophosphate synthase: moaC (CSUIS_1585).
Step 3: Precursor Z => Molybdopterin. Precursor Z + 2 Thiocarboxy-[sulfur-carrier protein] <=> Molybdopterin + 2 Sulfur-carrier protein (R09395, EC 2.8.1.12). Catalysed by molybdopterin synthase catalytic subunit: moaE (CSUIS_0093).
Step 4: Molybdopterin => Adenylated molybdopterin. ATP + Molybdopterin <=> Diphosphate + Adenylated molybdopterin (R09726, EC 2.7.7.75). Catalysed by molybdopterin adenylyltransferase: mogA (CSUIS_0843).
Step 5: Adenylated molybdopterin => Molybdoenzyme molybdenum cofactor. Adenylated molybdopterin + Molybdate <=> Molybdoenzyme molybdenum cofactor + AMP + H2O (R09735, EC 2.10.1.1). Catalysed by molybdopterin molybdotransferase: moeA2 (CSUIS_0068), moeA1 (CSUIS_0746).

## Tetrahydrofolate biosynthesis, GTP => THF (module M00126, partly present)
Step 1: GTP => Formamidopyrimidine nucleoside triphosphate. Reaction R00428 (folE, CSUIS_0882), as in step 1 of module M00988.
Step 2: Formamidopyrimidine nucleoside triphosphate => 2,5-Diaminopyrimidine nucleoside triphosphate. Reaction R05046 (folE, CSUIS_0882), as in step 2 of module M00988.
Step 3: 2,5-Diaminopyrimidine nucleoside triphosphate => 2,5-Diamino-6-(5'-triphosphoryl-3',4'-trihydroxy-2'-oxopentyl)-amino-4-oxopyrimidine. Reaction R05048 (folE, CSUIS_0882), as in step 3 of module M00988.
Step 4: 2,5-Diamino-6-(5'-triphosphoryl-3',4'-trihydroxy-2'-oxopentyl)-amino-4-oxopyrimidine => 7,8-Dihydroneopterin 3'-triphosphate. Reaction R04639 (folE, CSUIS_0882), as in step 4 of module M00988.
Step 5: 7,8-Dihydroneopterin 3'-triphosphate => Dihydroneopterin phosphate. Reaction R04638. No gene is listed for this step.
Step 6: Dihydroneopterin phosphate => 7,8-Dihydroneopterin. Reaction R04621. No gene is listed for this step.
Step 7: 7,8-Dihydroneopterin => 6-(Hydroxymethyl)-7,8-dihydropterin. 7,8-Dihydroneopterin <=> Glycolaldehyde + 6-(Hydroxymethyl)-7,8-dihydropterin (R03504, EC 4.1.2.25). Catalysed by 7,8-dihydroneopterin aldolase/epimerase/oxygenase: folB (CSUIS_1406).
Step 8: 6-(Hydroxymethyl)-7,8-dihydropterin => 6-Hydroxymethyl-7,8-dihydropterin diphosphate. ATP + 6-(Hydroxymethyl)-7,8-dihydropterin <=> AMP + 6-Hydroxymethyl-7,8-dihydropterin diphosphate (R03503, EC 2.7.6.3). Catalysed by 2-amino-4-hydroxy-6-hydroxymethyldihydropteridine diphosphokinase: folK (CSUIS_1380).
Step 9: From the product of step 7: 6-(Hydroxymethyl)-7,8-dihydropterin => Dihydropteroate. 6-(Hydroxymethyl)-7,8-dihydropterin + 4-Aminobenzoate <=> Dihydropteroate + H2O (R03066, EC 2.5.1.15). Catalysed by dihydropteroate synthase: folP (CSUIS_0925).
Step 10: From the product of step 8: 6-Hydroxymethyl-7,8-dihydropterin diphosphate => Dihydropteroate. 6-Hydroxymethyl-7,8-dihydropterin diphosphate + 4-Aminobenzoate <=> Diphosphate + Dihydropteroate (R03067, EC 2.5.1.15). Catalysed by dihydropteroate synthase: folP.
Step 11: Dihydropteroate => Dihydrofolate. ATP + Dihydropteroate + L-Glutamate <=> ADP + Orthophosphate + Dihydrofolate (R02237, EC 6.3.2.12, 6.3.2.17). Catalysed by dihydrofolate synthase / folylpolyglutamate synthase: folC (CSUIS_0641).
Step 12: Dihydrofolate <=> Tetrahydrofolate. Reaction R00936 or R00939. No gene is listed for this step.

## Further reactions
  GTP => 2,5-Diamino-6-(5-phospho-D-ribosylamino)pyrimidin-4(3H)-one. GTP + 4 H2O <=> Formate + 2,5-Diamino-6-(5-phospho-D-ribosylamino)pyrimidin-4(3H)-one + 2 Orthophosphate (R00425, EC 3.5.4.25). Catalysed by GTP cyclohydrolase II: ribA (CSUIS_0020); 3,4-dihydroxy 2-butanone 4-phosphate synthase / GTP cyclohydrolase II: ribAB (CSUIS_0845).
  7,8-Dihydroneopterin 3'-triphosphate => 6-Pyruvoyltetrahydropterin. 7,8-Dihydroneopterin 3'-triphosphate <=> 6-Pyruvoyltetrahydropterin + Triphosphate (R04286, EC 4.2.3.12). Catalysed by 6-pyruvoyltetrahydropterin/6-carboxytetrahydropterin synthase: queD.
  7,8-Dihydroneopterin => 7,8-Dihydroxanthopterin. 7,8-Dihydroneopterin + Oxygen <=> 7,8-Dihydroxanthopterin + Formate + Glycolaldehyde (R11037, EC 1.13.11.81). Catalysed by 7,8-dihydroneopterin aldolase/epimerase/oxygenase: folB.
  7,8-Dihydroneopterin <=> 7,8-Dihydromonapterin (R11073, EC 5.1.99.8). Catalysed by 7,8-dihydroneopterin aldolase/epimerase/oxygenase: folB.
  Tetrahydrofolate <=> THF-L-glutamate. ATP + Tetrahydrofolate + L-Glutamate <=> ADP + Orthophosphate + THF-L-glutamate (R00942, EC 6.3.2.17). Catalysed by dihydrofolate synthase / folylpolyglutamate synthase: folC.
  Molybdoenzyme molybdenum cofactor => Guanylyl molybdenum cofactor. Molybdoenzyme molybdenum cofactor + GTP <=> Guanylyl molybdenum cofactor + Diphosphate (R11581, EC 2.7.7.77). Catalysed by molybdenum cofactor guanylyltransferase: mobA (CSUIS_0097).
  Chorismate => 4-Amino-4-deoxychorismate. Chorismate + L-Glutamine <=> 4-Amino-4-deoxychorismate + L-Glutamate (R01716, EC 2.6.1.85). Catalysed by para-aminobenzoate synthetase component II: pabA (CSUIS_1644); para-aminobenzoate synthetase / 4-amino-4-deoxychorismate lyase: pabBC (CSUIS_1645).
  4-Amino-4-deoxychorismate => 4-Aminobenzoate. 4-Amino-4-deoxychorismate <=> 4-Aminobenzoate + Pyruvate (R05553, EC 4.1.3.38). Catalysed by para-aminobenzoate synthetase / 4-amino-4-deoxychorismate lyase: pabBC.
  THF-polyglutamate <=> THF-polyglutamate. ATP + THF-polyglutamate(n) + L-Glutamate <=> ADP + Orthophosphate + THF-polyglutamate(n+1) (R04241, EC 6.3.2.17). Catalysed by dihydrofolate synthase / folylpolyglutamate synthase: folC.

## Modules complete in this genome
  Molybdenum cofactor biosynthesis, GTP => molybdenum cofactor (M00880)
  PreQ1 biosynthesis, GTP => 7-Aminomethyl-7-deazaguanine (M00988)
